Pathway: Vancomycin resistance - Streptomyces rochei
KEGG pathway srj01502
Organism: Streptomyces rochei (Prokaryotes > Bacteria > Actinomycetota > Streptomyces)
Genes are placed on KEGG's reference pathway by orthology. The organism may not use every step.
Class: Human Diseases > Drug resistance: antimicrobial

Vancomycin (VCM) is a glycopeptide antibiotic agent that inhibits the synthesis of peptidolgycan in the production of bacterial cell walls. It is active in most Gram-positive bacteria and acts by binding to the D-Ala-D-Ala C-terminus of pentapeptide, thus blocking the addition of subunits to the peptidoglycan backbone. The resistance to VCM was first described among enterococci in the late 1980s in Europe. Subsequently, vancomycin-resistant enteococci (VRE) have been observed in many countries. The genes encoding resistance are carried on plasmids that can tranfer themselves from cell to cell and on tranponsons that can jump from plamids to the chromosome. Up to now, at least six resistance operon types are characterized, namely VanA, VanB, VanC, VanD, VanE and VanG. The VanA and VanB operons are detected on plasmids or in the chromosome, whereas the rest are found in the chromosome. In addition, Streptomyces, which is non-pathogenic, non-glycopeptide-producing actinomycete, also shows high-level resistance to VCM. In Streptomyces, novel genes (vanK and vanJ) are characterized with no counterparts found in the resistance clusters of pathogenic bacteria. The expression of vancomycin resistance pathway is induced by the VanS-VanR two component system, and D-Ala-D-Lac or D-Ala-D-Ser dipsipeptides are formed in place of D-Ala-D-Ala dipeptide. Thus, VCM cannot bind to pentadepsipeptide[D-Lac] or pentadepsipeptide[D-Ser]. The D-Ala-D-Lac variation shows high levels of resistance to VCM, especially in VanA type, wheras the D-Ala-D-Ser variation shows low levels of resistance. The modified pepidoglycan can interact with cross-linking enzymes (PBPs), thus cell wall is successfully formed.

## Genes
  SRO_5376: phospho-N-acetylmuramoyl-pentapeptide-transferase [K01000; EC 2.7.8.13]
  SRO_3007: alanine racemase [K01775; EC 5.1.1.1]
  SRO_2263: D-alanine--D-alanine ligase A [K01921; EC 6.3.2.4]
  SRO_5375: UDP-N-acetylmuramoyl-tripeptide--D-alanyl-D-alanine ligase [K01929; EC 6.3.2.10]
  SRO_4541: UDP-N-acetylglucosamine--N-acetylmuramyl-(pentapeptide) pyrophosphoryl-undecaprenol N-acetylglucosamine transferase [K02563; EC 2.4.1.227]
  SRO_5379: undecaprenyldiphospho-muramoylpentapeptide beta-N-acetylglucosaminyltransferase [K02563; EC 2.4.1.227]
  SRO_1032: dipeptidase [K08641; EC 3.4.13.22]
  SRO_5207: vancomycin resistance protein VanJ [K18353]
